Path2Models BMID000000141455: Tyrosine metabolism
Organism: Apis mellifera
20 reactions and 12 genes.
The model assigns no subsystems; reactions are grouped by the KEGG pathway of their KEGG reaction, so a group may be only a fragment of its pathway. Arrows are two-way because the pipeline did not curate directions.

1. L-tyrosine:2-oxoglutarate aminotransferase, EC 2.6.1.1, 2.6.1.5, 2.6.1.57, 2.6.1.9
   2-oxoglutarate + L-tyrosine zwitterion <-> 3-(4-hydroxyphenyl)pyruvate + L-glutamate  (intracellular)
   Genes: Tat or Got2

2. 4-Hydroxyphenylpyruvate:oxygen oxidoreductase (hydroxylating,decarboxylating), EC 1.13.11.27
   CO(2) + homogentisate <-> 3-(4-hydroxyphenyl)pyruvate + dioxygen  (intracellular)
   Genes: LOC725400

3. L-Tyrosine:oxygen oxidoreductase (deaminating), EC 1.4.3.2
   H(+) + H2O + dioxygen + L-tyrosine zwitterion <-> H(+) + NH4(+) + 3-(4-hydroxyphenyl)pyruvate + hydrogen peroxide  (intracellular)
   Genes: Got2 or Tat

4. L-tyrosine:pyruvate aminotransferase, EC 2.6.1.58
   pyruvate + L-tyrosine zwitterion <-> 3-(4-hydroxyphenyl)pyruvate + L-alanine zwitterion  (intracellular)
   Genes: Got2 or Tat

5. L-Normetanephrine:oxygen oxidoreductase (deaminating) (copper-containing), EC 1.4.3.4
   H2O + dioxygen + L-Normetanephrine <-> NH4(+) + 3-methoxy-4-hydroxyphenylglycolaldehyde + hydrogen peroxide  (intracellular)
   Genes: LOC551871

6. L-Metanephrine:oxygen oxidoreductase (deaminating) (flavin-containing), EC 1.4.3.4
   H(+) + H2O + dioxygen + Metanephrine <-> H(+) + 3-methoxy-4-hydroxyphenylglycolaldehyde + hydrogen peroxide + methylammonium  (intracellular)
   Genes: LOC551871

7. 4-[(1R)-1-Hydroxy-2-(methylamino)ethyl]-1,2-benzenediol:oxygen oxidoreductase(deaminating)(flavin-containing), EC 1.4.3.4
   H2O + R-adrenaline + dioxygen <-> 3,4-dihydroxymandelaldehyde + hydrogen peroxide + methylammonium  (intracellular)
   Genes: LOC551871

8. 4-[(1R)-2-Amino-1-hydroxyethyl]-1,2-benzenediol:oxygen oxidoreductase(deaminating)(flavin-containing), EC 1.4.3.4
   H(+) + H2O + dioxygen + noradrenaline <-> H(+) + NH4(+) + 3,4-dihydroxymandelaldehyde + hydrogen peroxide  (intracellular)
   Genes: LOC551871

9. 3,4-dihydroxyphenylethyleneglycol:NAD+ oxidoreductase, EC 1.1.1.1
   3,4-dihydroxyphenylethyleneglycol + NAD(+) <-> H(+) + NADH(2-) + 3,4-dihydroxymandelaldehyde  (intracellular)
   Genes: Fdh

10. 4-(2-Aminoethyl)-1,2-benzenediol:oxygen oxidoreductase(deaminating)(flavin-containing), EC 1.4.3.21, 1.4.3.4, 1.4.3.6, 1.4.9.2
   H2O + dopamine + dioxygen <-> 3,4-dihydroxyphenylacetaldehyde + NH4(+) + hydrogen peroxide  (intracellular)
   Genes: LOC551871

11. 3-Methoxytyramine:oxygen oxidoreductase (deaminating) (copper-containing), EC 1.4.3.4
   H2O + 3-methoxytyramine + dioxygen <-> NH4(+) + hydrogen peroxide + (4-hydroxy-3-methoxyphenyl)acetaldehyde  (intracellular)
   Genes: LOC551871

12. Tyramine:oxygen oxidoreductase(deaminating)(flavin-containing), EC 1.4.3.21, 1.4.3.22, 1.4.3.4, 1.4.3.6, 1.4.9.2
   H2O + dioxygen + tyramine <-> NH4(+) + hydrogen peroxide + (4-hydroxyphenyl)acetaldehyde  (intracellular)
   Genes: LOC551871

13. 3,4-dihydroxyphenetylamine,ascorbate:oxygen oxidoreductase (beta-hydroxylating), EC 1.14.17.1
   H(+) + H2O + L-dehydroascorbate + noradrenaline <-> ascorbate + dopamine + dioxygen  (intracellular)
   Genes: Tbh

14. 3,4-Dihydroxy-L-phenylalanine carboxy-lyase, EC 4.1.1.25, 4.1.1.28
   H(+) + L-dopa zwitterion <-> CO(2) + dopamine  (intracellular)
   Genes: LOC410638 or LOC410948

15. L-tyrosine carboxy-lyase (tyramine-forming), EC 4.1.1.25, 4.1.1.28
   H(+) + L-tyrosine zwitterion <-> CO(2) + tyramine  (intracellular)
   Genes: LOC410638 or LOC410948

16. L-Tyrosine,tetrahydrobiopterin:oxygen oxidoreductase (3-hydroxylating), EC 1.14.16.2
   5,6,7,8-tetrahydrobiopterin + dioxygen + L-tyrosine zwitterion <-> H2O + D-erythro-7,8-dihydrobiopterin + L-dopa zwitterion  (intracellular)
   Genes: ple

17. 1,2-Benzenediol:oxygen oxidoreductase, EC 1.10.3.1, 1.14.18.1
   dioxygen + 2 L-tyrosine zwitterion <-> 2 L-dopa zwitterion  (intracellular)
   Genes: ple

18. 4-Maleylacetoacetate cis-trans-isomerase, EC 5.2.1.2
   4-maleylacetoacetate <-> 4-fumarylacetoacetate(2-)  (intracellular)
   Genes: LOC411088

19. 4-fumarylacetoacetate fumarylhydrolase, EC 3.7.1.2
   H2O + 4-fumarylacetoacetate(2-) <-> H(+) + acetoacetate + fumarate(2-)  (intracellular)
   Genes: Faa

20. R03943, EC 2.1.1.-
   H(+) + S-adenosyl-L-homocysteine + Hordenine <-> S-adenosyl-L-methionine + N-methyltyraminium  (intracellular)
   Genes: HemK1

Genes: LOC725400, Tat, Got2, LOC551871, Fdh, Tbh, LOC410638, LOC410948, LOC411088, ple, HemK1, Faa